Peptidoglycan biosynthesis in Pedobacter aquae

Class: Cell wall biogenesis. Proteins placed by automatic annotation (unreviewed entries).

Member: D-alanine--D-alanine ligase (EC 6.3.2.4). Genes: ddl (FYC62_04875, A0A5C0VQN6)
  2 D-alanine + ATP = D-alanyl-D-alanine + ADP + phosphate + H(+) [RHEA:11224]
Member: UDP-N-acetylmuramate dehydrogenase (EC 1.3.1.98). Genes: murB (FYC62_10820, A0A5C0VK18)
  UDP-N-acetyl-alpha-D-muramate + NADP(+) = UDP-N-acetyl-3-O-(1-carboxyvinyl)-alpha-D-glucosamine + NADPH + H(+) [RHEA:12248]
Member: glutamate racemase (EC 5.1.1.3). Genes: murI (FYC62_01855, A0A5C0VH66)
  L-glutamate = D-glutamate [RHEA:12813]
Member: UDP-N-acetylglucosamine 1-carboxyvinyltransferase (EC 2.5.1.7). Genes: murA (FYC62_05230, A0A5C0VLC3)
  phosphoenolpyruvate + UDP-N-acetyl-alpha-D-glucosamine = UDP-N-acetyl-3-O-(1-carboxyvinyl)-alpha-D-glucosamine + phosphate [RHEA:18681]
Member: UDP-N-acetylmuramate--L-alanine ligase (EC 6.3.2.8). Genes: murC (FYC62_09755, A0A5C0VKM3)
  UDP-N-acetyl-alpha-D-muramate + L-alanine + ATP = UDP-N-acetyl-alpha-D-muramoyl-L-alanine + ADP + phosphate + H(+) [RHEA:23372]
Member: UDP-N-acetylmuramoyl-L-alanyl-D-glutamate--2,6-diaminopimelate ligase (EC 6.3.2.13). Genes: murE (FYC62_09780, A0A5C0VJM8)
  UDP-N-acetyl-alpha-D-muramoyl-L-alanyl-D-glutamate + meso-2,6-diaminopimelate + ATP = UDP-N-acetyl-alpha-D-muramoyl-L-alanyl-gamma-D-glutamyl-meso-2,6-diaminopimelate + ADP + phosphate + H(+) [RHEA:23676]
Member: peptidoglycan glycosyltransferase (EC 2.4.99.28). Genes: mtgA (FYC62_09570, A0A5C0VH44)
  [GlcNAc-(1->4)-Mur2Ac(oyl-L-Ala-gamma-D-Glu-L-Lys-D-Ala-D-Ala)](n)-di-trans,octa-cis-undecaprenyl diphosphate + beta-D-GlcNAc-(1->4)-Mur2Ac(oyl-L-Ala-gamma-D-Glu-L-Lys-D-Ala-D-Ala)-di-trans,octa-cis-undecaprenyl diphosphate = [GlcNAc-(1->4)-Mur2Ac(oyl-L-Ala-gamma-D-Glu-L-Lys-D-Ala-D-Ala)](n+1)-di-trans,octa-cis-undecaprenyl diphosphate + di-trans,octa-cis-undecaprenyl diphosphate + H(+) [RHEA:23708]
Member: UDP-N-acetylmuramoyl-tripeptide--D-alanyl-D-alanine ligase (EC 6.3.2.10). Genes: murF (FYC62_13620, A0A5C0VIM1)
  D-alanyl-D-alanine + UDP-N-acetyl-alpha-D-muramoyl-L-alanyl-gamma-D-glutamyl-meso-2,6-diaminopimelate + ATP = UDP-N-acetyl-alpha-D-muramoyl-L-alanyl-gamma-D-glutamyl-meso-2,6-diaminopimeloyl-D-alanyl-D-alanine + ADP + phosphate + H(+) [RHEA:28374]
Member: phospho-N-acetylmuramoyl-pentapeptide-transferase (EC 2.7.8.13). Genes: mraY (FYC62_09775, A0A5C0VL47)
  UDP-N-acetyl-alpha-D-muramoyl-L-alanyl-gamma-D-glutamyl-meso-2,6-diaminopimeloyl-D-alanyl-D-alanine + di-trans,octa-cis-undecaprenyl phosphate = di-trans,octa-cis-undecaprenyl diphospho-N-acetyl-alpha-D-muramoyl-L-alanyl-D-glutamyl-meso-2,6-diaminopimeloyl-D-alanyl-D-alanine + UMP [RHEA:28386]
Member: undecaprenyldiphospho-muramoylpentapeptide beta-N-acetylglucosaminyltransferase (EC 2.4.1.227). Genes: murG (FYC62_09760, A0A5C0VIJ4)
  di-trans,octa-cis-undecaprenyl diphospho-N-acetyl-alpha-D-muramoyl-L-alanyl-D-glutamyl-meso-2,6-diaminopimeloyl-D-alanyl-D-alanine + UDP-N-acetyl-alpha-D-glucosamine = di-trans,octa-cis-undecaprenyl diphospho-[N-acetyl-alpha-D-glucosaminyl-(1->4)]-N-acetyl-alpha-D-muramoyl-L-alanyl-D-glutamyl-meso-2,6-diaminopimeloyl-D-alanyl-D-alanine + UDP + H(+) [RHEA:31227]
Other members. Genes: FYC62_06965 (A0A5C0VKF6)
